Photosynthesis > photophosphorylation > photosystem I > PS-I complex > apoprotein component PsaB
Lupinus albus, MapMan bin assignment (PLAZA 5.0)

Identifier: 1.1.4.2.2
Parent bin: Photosynthesis > photophosphorylation > photosystem I > PS-I complex

Genes assigned to this bin (2):
- Lalb_Chr01g0015091
- Lalb_Chr23g0270521
